Menaquinone biosynthesis in Clostridium thermopalmarium DSM 5974

Class: Quinol/quinone metabolism. Proteins placed by automatic annotation (unreviewed entries).

Other members. Genes: CPAL_15110 (A0A2T0AR54)
